# Protein degradation > ER-associated protein degradation (ERAD) machinery > EBS7 plant-specific component

Organism: Arabidopsis thaliana
Source: MapMan bin assignment (Mercator4 X4, Ensembl Plants 39)

Genes assigned to this bin (1):
- AT4G29960 (uncharacterized protein)

Identifier: 19.1.9
Parent bin: Protein degradation > ER-associated protein degradation (ERAD) machinery
